MapMan bin: Cell cycle organisation > cytokinesis > preprophase microtubule organization > TON1-TRM-PP2A (TTP) preprophase band formation complex > component TRM
Species: Avicennia marina
Database: MapMan bin assignment (PLAZA 5.0)
Identifier: 13.4.1.2.2
Parent bin: Cell cycle organisation > cytokinesis > preprophase microtubule organization > TON1-TRM-PP2A (TTP) preprophase band formation complex

Genes assigned to this bin (5):
- MSTRG.23879
- MSTRG.2993
- MSTRG.3361
- MSTRG.4485
- MSTRG.9596
